UMP biosynthesis via salvage pathway in Limnobaculum zhutongyuii

Class: Pyrimidine metabolism. Proteins placed by automatic annotation (unreviewed entries).

Sub-pathway: UMP from uracil
Step 1 of 1: uracil phosphoribosyltransferase (EC 2.4.2.9). Genes: upp (EKN56_17250, A0A411WPA2)
  UMP + diphosphate = 5-phospho-alpha-D-ribose 1-diphosphate + uracil [RHEA:13017]
